Molybdopterin biosynthesis in Geoglobus ahangari

Class: Cofactor biosynthesis. Proteins placed by automatic annotation (unreviewed entries).

Member: molybdopterin molybdotransferase (EC 2.10.1.1). Genes: GAH_01205 (A0A0F7IFC5)
  adenylyl-molybdopterin + molybdate = Mo-molybdopterin + AMP + H(+) [RHEA:35047]
Member: GTP 3',8-cyclase (EC 4.1.99.22). Genes: moaA (GAH_00467, A0A0F7IG56)
  GTP + AH2 + S-adenosyl-L-methionine = (8S)-3',8-cyclo-7,8-dihydroguanosine 5'-triphosphate + 5'-deoxyadenosine + L-methionine + A + H(+) [RHEA:49576]
Member: cyclic pyranopterin monophosphate synthase (EC 4.6.1.17). Genes: moaC (GAH_00108, A0A0F7IJW5)
  (8S)-3',8-cyclo-7,8-dihydroguanosine 5'-triphosphate = cyclic pyranopterin phosphate + diphosphate [RHEA:49580]
Other members. Genes: GAH_00897 (A0A0F7IIG7)
